A KEGG organism pathway
Organism: Porphyromonas gingivalis TDC60 (Prokaryotes > Bacteria > Bacteroidota > Porphyromonas)
Derived from the reference map by orthology, which does not show that the pathway is active here.

Genes:
* PGTDC60_0143: alpha-L-fucosidase precursor, putative [K01206; EC 3.2.1.51]
* PGTDC60_1386: alpha-1,3/4-fucosidase, putative [K01206; EC 3.2.1.51]
* nahA (PGTDC60_0040): beta-hexosaminidase [K12373; EC 3.2.1.52]
* PGTDC60_0031: beta-mannosidase [K01192; EC 3.2.1.25]
* PGTDC60_1468: probable sialidase [K01186; EC 3.2.1.18]

Name of this pathway: Lysosome - Porphyromonas gingivalis TDC60
KEGG pathway pgt04142
Class: Cellular Processes > Transport and catabolism
